Histidine metabolism in Hymenobacter sp. APR13
Subsystem of KBase model GCF_000737515.1, a genome-scale metabolic model of Hymenobacter sp. APR13. It holds 15 reactions and 14 genes.
The model file names no subsystems; reactions are grouped by the subsystem or pathway that their identifiers have in BiGG, VMH, KEGG or MetaCyc, so a group may be only a fragment of its pathway.

1. 5-Amino-2-oxopentanoate:2-oxoglutarate aminotransferase, EC 2.6.1.9
   2-Oxoglutarate + L-histidinol-phosphate ⇌ L-Glutamate + imidazole acetol-phosphate  (cytosol)
   Genes: N008_RS17735
   KEGG R03243

2. N-Formimino-L-glutamate formiminohydrolase, EC 3.5.3.8
   L-Glutamate + Formamide → H2O + N-Formimino-L-glutamate  (cytosol)
   Genes: N008_RS01280
   KEGG R02285

3. 1-(5-phospho-D-ribosyl)-ATP:diphosphate phospho-alpha-D-ribosyl-transferase, EC 2.4.2.17
   ATP + PRPP → PPi + H+ + Phosphoribosyl-ATP  (cytosol)
   Genes: N008_RS17745
   KEGG R01071

4. Phosphoribosyl-ATP pyrophosphohydrolase, EC 3.6.1.31
   H2O + Phosphoribosyl-ATP → PPi + 2 H+ + Phosphoribosyl-AMP  (cytosol)
   Genes: N008_RS17705
   KEGG R04035

5. 1-(5-phospho-D-ribosyl)-AMP 1,6-hydrolase, EC 3.5.4.19
   H2O + Phosphoribosyl-AMP ⇌ phosphoribosylformiminoaicar-phosphate  (cytosol)
   Genes: N008_RS17705
   KEGG R04037

6. N-(5'-Phospho-D-ribosylformimino)-5-amino-1- (5''-phospho-D-ribosyl)-4-imidazolecarboxamide ketol-isomerase, EC 5.3.1.16
   H+ + phosphoribosylformiminoaicar-phosphate ⇌ phosphoribulosylformimino-AICAR-phosphate  (cytosol)
   Genes: N008_RS17715
   KEGG R04640

7. Imidazole-glycerol-3-phosphate synthase, EC 2.4.2.-, 4.1.3.-, 4.3.2.10
   L-Glutamine + phosphoribulosylformimino-AICAR-phosphate → L-Glutamate + 2 H+ + D-erythro-imidazol-glycerol-phosphate + AICAR  (cytosol)
   Genes: N008_RS17710 and N008_RS17720
   KEGG R04558

8. D-erythro-1-(Imidazol-4-yl)glycerol 3-phosphate hydro-lyase, EC 4.2.1.19
   D-erythro-imidazol-glycerol-phosphate → H2O + imidazole acetol-phosphate  (cytosol)
   Genes: N008_RS17725
   KEGG R03457

9. L-Histidinol-phosphate phosphohydrolase, EC 3.1.3.15
   H2O + L-histidinol-phosphate → Phosphate + L-Histidinol  (cytosol)
   Genes: N008_RS17725
   KEGG R03013

10. L-Histidinol:NAD+ oxidoreductase, EC 1.1.1.23
   NAD + L-Histidinol ⇌ NADH + H+ + L-Histidinal  (cytosol)
   Genes: N008_RS17740
   KEGG R03012

11. L-Histidinal:NAD+ oxidoreductase, EC 1.1.1.23
   H2O + NAD + L-Histidinal → NADH + 2 H+ + L-Histidine  (cytosol)
   Genes: N008_RS17740
   KEGG R01163

12. L-histidine ammonia-lyase (urocanate-forming), EC 4.3.1.3
   L-Histidine → NH3 + Urocanate  (cytosol)
   Genes: N008_RS19490
   KEGG R01168

13. 4,5-Dihydro-4-oxo-5-imidazolepropanoate hydro-lyase, EC 4.2.1.49
   H+ + 4-Imidazolone-5-propanoate ⇌ H2O + Urocanate  (cytosol)
   Genes: N008_RS01260
   KEGG R02914

14. 4-imidazolone-5-propanoate amidohydrolase, EC 3.5.2.7
   H2O + H+ + 4-Imidazolone-5-propanoate → N-Formimino-L-glutamate  (cytosol)
   Genes: N008_RS01115
   KEGG R02288

15. Imidazole acetaldehyde:NAD+ oxidoreductase, EC 1.2.1.3
   H2O + NAD + Imidazole acetaldehyde → NADH + 2 H+ + 4-Imidazoleacetate  (cytosol)
   Genes: N008_RS09960 and N008_RS04530
   KEGG R04065